# Pinene, camphor and geraniol degradation - Ferruginibacter albus
KEGG pathway fei00907
Organism: Ferruginibacter albus (Prokaryotes > Bacteria > Bacteroidota > Ferruginibacter)
Derived from the reference map by orthology, which does not show that the pathway is active here.
Class: Metabolism > Metabolism of terpenoids and polyketides

## Reactions
- 3-Hydroxy-3-(4-methylpent-3-en-1-yl)glutaryl-CoA => 7-Methyl-3-oxo-6-octenoyl-CoA. 3-Hydroxy-3-(4-methylpent-3-en-1-yl)glutaryl-CoA <=> 7-Methyl-3-oxo-6-octenoyl-CoA + Acetate (R08090, EC 4.1.3.4). Catalysed by hydroxymethylglutaryl-CoA lyase: K9M53_10600.
- 7-Methyl-3-oxo-6-octenoyl-CoA => 5-Methylhex-4-enoyl-CoA. 7-Methyl-3-oxo-6-octenoyl-CoA + CoA <=> 5-Methylhex-4-enoyl-CoA + Acetyl-CoA (R08091, EC 2.3.1.16). Catalysed by acetyl-CoA acyltransferase: K9M53_02230.
- 5-Methyl-3-oxo-4-hexenoyl-CoA => 3-Methylcrotonyl-CoA. 5-Methyl-3-oxo-4-hexenoyl-CoA + CoA <=> 3-Methylcrotonyl-CoA + Acetyl-CoA (R08095, EC 2.3.1.16). Catalysed by acetyl-CoA acyltransferase: K9M53_02230.
- Links (R)-(+)-Citronellal and Citronellate. (R)-(+)-Citronellal + NAD+ + H2O <=> Citronellate + NADH + H+ (R08087, EC 1.2.1.-). Catalysed by citronellol/citronellal dehydrogenase: K9M53_00020.
- Links (S)-(-)-Citronellal and Citronellate. (S)-(-)-Citronellal + NAD+ + H2O <=> Citronellate + NADH + H+ (R08096, EC 1.2.1.-). Catalysed by citronellol/citronellal dehydrogenase: K9M53_00020.
- Links beta-Citronellol and (R)-(+)-Citronellal. beta-Citronellol + NAD+ <=> (R)-(+)-Citronellal + NADH + H+ (R10125, EC 1.1.1.-). Catalysed by citronellol/citronellal dehydrogenase: K9M53_00020.
- Links (-)-Citronellol and (S)-(-)-Citronellal. (-)-Citronellol + NAD+ <=> (S)-(-)-Citronellal + NADH + H+ (R10126, EC 1.1.1.-). Catalysed by citronellol/citronellal dehydrogenase: K9M53_00020.
